L-serine biosynthesis in Deinococcus budaensis

Class: Amino-acid biosynthesis. Proteins placed by automatic annotation (unreviewed entries).

Sub-pathway: L-serine from 3-phospho-D-glycerate
Step 1 of 3: phosphoglycerate dehydrogenase (EC 1.1.1.95); 2-oxoglutarate reductase (EC 1.1.1.399). Genes: HNQ09_000847 (A0A7W8GD97)
  (2R)-3-phosphoglycerate + NAD(+) = 3-phosphooxypyruvate + NADH + H(+) [RHEA:12641]
  (R)-2-hydroxyglutarate + NAD(+) = 2-oxoglutarate + NADH + H(+) [RHEA:49612]
